2008672.3 (emmamglass/ProbioticsAndWomensHealth): Nitrotoluene degradation
Organism: Avrilella dinanensis
3 reactions and 4 genes.
The model file names no subsystems; reactions are grouped by the subsystem or pathway that their identifiers have in BiGG, VMH, KEGG or MetaCyc, so a group may be only a fragment of its pathway.
The model names genes by KEGG entries, such as wvi:Weevi_1998. These are probably homologs, not this organism's own genes.

reaction | equation | compartment | EC | gene rule | PMID
rxn07804_c: rxn07804 | Trinitrotoluene + 2 NADPH + 2 H+ <-> 4-Hydroxylamino-2,6-dinitrotoluene + H2O + 2 NADP | cytosol | 1.-.-.- | wvi:Weevi_1998 or agi:FSB73_20540 or arb:A9P82_08655 or pgs:CPT03_20855 | -
rxn07807_c: rxn07807 | 2 NADH + 2 H+ + Trinitrotoluene <-> H2O + 2 NAD + 4-Hydroxylamino-2,6-dinitrotoluene | cytosol | 1.-.-.- | wvi:Weevi_1998 or agi:FSB73_20540 or arb:A9P82_08655 or pgs:CPT03_20855 | -
rxn07832_c: rxn07832 | 2 NADH + 2 H+ + Trinitrotoluene <-> 2-Hydroxylamino-4,6-dinitrotoluene + H2O + 2 NAD | cytosol | 1.-.-.- | wvi:Weevi_1998 or agi:FSB73_20540 or arb:A9P82_08655 or pgs:CPT03_20855 | -

Genes: wvi:Weevi_1998, agi:FSB73_20540, arb:A9P82_08655, pgs:CPT03_20855